Isoleucine, leucine, valine biosynthesis in Mycoavidus cysteinexigens B1EB

Genome GCF_003966915.1 (Betaproteobacteria); 11 of 11 orthologous groups present.

- IlvA, Threonine deaminase (COG1171; EC 4.3.1.19): MCB1EB_RS03960 (WP_045362819.1, 507 aa)
  L-threonine = 2-oxobutanoate + NH4(+)
- IlvB, Acetolactate synthase large subunit (COG0028; EC 2.2.1.6): MCB1EB_RS05735 (WP_045362223.1, 593 aa)
  2 pyruvate + H(+) = (2S)-2-acetolactate + CO2
- IlvH, Acetolactate synthase small subunit (COG0440; EC 2.2.1.6): MCB1EB_RS05730 (WP_045362224.1, 163 aa)
  2 pyruvate + H(+) = (2S)-2-acetolactate + CO2
- IlvC, Ketol-acid reductoisomerase (COG0059; EC 1.1.1.86): MCB1EB_RS05725 (WP_026920567.1, 338 aa)
  (1) (2R)-2,3-dihydroxy-3-methylbutanoate + NADP(+) = (2S)-2-acetolactate + NADPH + H(+). (2) (2R,3R)-2,3-dihydroxy-3-methylpentanoate + NADP(+) = (S)-2-ethyl-2-hydroxy-3-oxobutanoate + NADPH + H(+)
- IlvD, Dihydroxyacid dehydratase (COG0129; EC 4.2.1.9): MCB1EB_RS06865 (WP_045361862.1, 557 aa)
  (2R)-2,3-dihydroxy-3-methylbutanoate = 3-methyl-2-oxobutanoate + H2O
- LeuA, Isopropylmalate synthase (COG0119; EC 2.3.3.13): MCB1EB_RS05710 (WP_045362228.1, 514 aa)
  3-methyl-2-oxobutanoate + acetyl-CoA + H2O = (2S)-2-isopropylmalate + CoA + H(+)
- LeuC, 3-isopropylmalate dehydratase large subunit (COG0065; EC 4.2.1.33): MCB1EB_RS11225 (WP_045364200.1, 468 aa)
  (2R,3S)-3-isopropylmalate = (2S)-2-isopropylmalate
- LeuD, 3-isopropylmalate dehydratase small subunit (COG0066; EC 4.2.1.33): MCB1EB_RS12220 (WP_045364203.1, 213 aa)
  (2R,3S)-3-isopropylmalate = (2S)-2-isopropylmalate
- IlvE, Branched-chain amino acid aminotransferase (COG0115; EC 2.6.1.42): MCB1EB_RS00590 (WP_045363718.1, 632 aa), MCB1EB_RS10095 (WP_026921435.1, 306 aa), MCB1EB_RS11740 (WP_045364034.1, 314 aa)
  L-leucine + 2-oxoglutarate = 4-methyl-2-oxopentanoate + L-glutamate
- AspB, Alanine aminotransferase (COG0436; EC 2.6.1.2): MCB1EB_RS02435 (WP_045363170.1, 413 aa), MCB1EB_RS05340 (WP_026920628.1, 400 aa)
  L-alanine + 2-oxoglutarate = pyruvate + L-glutamate
- TyrB, Aromatic amino acid transferase (COG1448; EC 2.6.1.57): MCB1EB_RS02500 (WP_045363157.1, 402 aa)
  an aromatic L-alpha-amino acid + 2-oxoglutarate = an aromatic oxo-acid + L-glutamate
